Arginine and proline metabolism - Citrobacter sp. TSA-1
KEGG pathway cib00330
Organism: Citrobacter sp. TSA-1 (Prokaryotes > Bacteria > Enterobacteria > Citrobacter)
The steps and any description are KEGG's general ones. This genome's genes are matched to them by orthology.
Class: Metabolism > Amino acid metabolism

Arginine succinyltransferase pathway, arginine => glutamate (module M00879, complete in this genome):
Step 1: L-Arginine => N2-Succinyl-L-arginine. Succinyl-CoA + L-Arginine <=> CoA + N2-Succinyl-L-arginine (R00832, EC 2.3.1.109). Catalysed by arginine N-succinyltransferase: astA (HF677_013330).
Step 2: N2-Succinyl-L-arginine => N2-Succinyl-L-ornithine. N2-Succinyl-L-arginine + 2 H2O <=> N2-Succinyl-L-ornithine + CO2 + 2 Ammonia (R04189, EC 3.5.3.23). Catalysed by succinylarginine dihydrolase: astB (HF677_013320).
Step 3: N2-Succinyl-L-ornithine => N-Succinyl-L-glutamate 5-semialdehyde. N2-Succinyl-L-ornithine + 2-Oxoglutarate <=> N-Succinyl-L-glutamate 5-semialdehyde + L-Glutamate (R04217, EC 2.6.1.81). Catalysed by succinylornithine aminotransferase: HF677_013335.
Step 4: N-Succinyl-L-glutamate 5-semialdehyde => N-Succinyl-L-glutamate. N-Succinyl-L-glutamate 5-semialdehyde + NAD+ + H2O <=> N-Succinyl-L-glutamate + NADH + H+ (R05049, EC 1.2.1.71). Catalysed by succinylglutamic semialdehyde dehydrogenase: astD (HF677_013325).
Step 5: N-Succinyl-L-glutamate => L-Glutamate. N-Succinyl-L-glutamate + H2O <=> L-Glutamate + Succinate (R00411, EC 3.5.1.96). Catalysed by succinylglutamate desuccinylase: astE (HF677_013315).

GABA biosynthesis, prokaryotes, putrescine => GABA (module M00136, complete in this genome):
Step 1: Putrescine => gamma-L-Glutamylputrescine. ATP + L-Glutamate + Putrescine <=> ADP + Orthophosphate + gamma-L-Glutamylputrescine (R07414, EC 6.3.1.11). Catalysed by gamma-glutamylputrescine synthase: HF677_018360.
Step 2: gamma-L-Glutamylputrescine => gamma-Glutamyl-gamma-aminobutyraldehyde. Reaction R07415. No gene is listed for this step.
Step 3: gamma-Glutamyl-gamma-aminobutyraldehyde => 4-(L-gamma-Glutamylamino)butanoate. gamma-Glutamyl-gamma-aminobutyraldehyde + NAD+ + H2O <=> 4-(L-gamma-Glutamylamino)butanoate + NADH + H+ (R07417, EC 1.2.1.99). Catalysed by 4-(gamma-glutamylamino)butanal dehydrogenase: puuC (HF677_018375). Alternatively: gamma-Glutamyl-gamma-aminobutyraldehyde + NADP+ + H2O <=> 4-(L-gamma-Glutamylamino)butanoate + NADPH + H+ (R07418, EC 1.2.1.99). Catalysed by 4-(gamma-glutamylamino)butanal dehydrogenase: puuC.
Step 4: 4-(L-gamma-Glutamylamino)butanoate => 4-Aminobutanoate. 4-(L-gamma-Glutamylamino)butanoate + H2O <=> 4-Aminobutanoate + L-Glutamate (R07419, EC 3.5.1.94). Catalysed by gamma-glutamyl-gamma-aminobutyrate hydrolase: puuD (HF677_018365).

Proline biosynthesis, glutamate => proline (module M00015, complete in this genome):
Step 1: L-Glutamate => L-Glutamyl 5-phosphate. ATP + L-Glutamate <=> ADP + L-Glutamyl 5-phosphate (R00239, EC 2.7.2.11). Catalysed by glutamate 5-kinase: proB (HF677_018490).
Step 2: L-Glutamyl 5-phosphate => L-Glutamate 5-semialdehyde. L-Glutamate 5-semialdehyde + Orthophosphate + NADP+ <=> L-Glutamyl 5-phosphate + NADPH + H+ (R03313, EC 1.2.1.41). Catalysed by glutamate-5-semialdehyde dehydrogenase: proA (HF677_018485).
Step 3: L-Glutamate 5-semialdehyde <=> (S)-1-Pyrroline-5-carboxylate. L-Glutamate 5-semialdehyde <=> (S)-1-Pyrroline-5-carboxylate + H2O (R03314). Non-enzymatic.
Step 4: (S)-1-Pyrroline-5-carboxylate <=> L-Proline. L-Proline + NADP+ <=> (S)-1-Pyrroline-5-carboxylate + NADPH + H+ (R01251, EC 1.5.1.2). Catalysed by pyrroline-5-carboxylate reductase: proC (HF677_018030).

Polyamine biosynthesis, arginine => ornithine => putrescine (module M00134, complete in this genome):
Step 1: L-Arginine => L-Ornithine. L-Arginine + H2O <=> L-Ornithine + Urea (R00551, EC 3.5.3.1). Catalysed by arginase: HF677_012645.
Step 2: L-Ornithine => Putrescine. L-Ornithine <=> Putrescine + CO2 (R00670, EC 4.1.1.17). Catalysed by ornithine decarboxylase: HF677_003805, speF (HF677_016425).

Proline degradation, proline => glutamate (module M00970, complete in this genome):
Step 1: L-Proline => (S)-1-Pyrroline-5-carboxylate. L-Proline + Quinone <=> (S)-1-Pyrroline-5-carboxylate + Hydroquinone (R01253, EC 1.5.5.2). Catalysed by RHH-type transcriptional regulator, proline utilization regulon repressor / proline dehydrogenase / delta 1-pyrroline-5-carboxylate dehydrogenase: putA (HF677_014835).
Step 2: (S)-1-Pyrroline-5-carboxylate <=> L-Glutamate 5-semialdehyde. L-Glutamate 5-semialdehyde <=> (S)-1-Pyrroline-5-carboxylate + H2O (R03314). Non-enzymatic.
Step 3: L-Glutamate 5-semialdehyde => L-Glutamate. L-Glutamate 5-semialdehyde + NADP+ + H2O <=> L-Glutamate + NADPH + H+ (R13148, EC 1.2.1.88). Catalysed by RHH-type transcriptional regulator, proline utilization regulon repressor / proline dehydrogenase / delta 1-pyrroline-5-carboxylate dehydrogenase: putA.

Polyamine biosynthesis, arginine => agmatine => putrescine => spermidine (module M00133, partly present):
Step 1: L-Arginine => Agmatine. L-Arginine <=> Agmatine + CO2 (R00566, EC 4.1.1.19). Catalysed by arginine decarboxylase: adiA (HF677_021705); arginine decarboxylase: speA (HF677_003945).
Step 2: Agmatine => Putrescine. Agmatine + H2O <=> Putrescine + Urea (R01157, EC 3.5.3.11). Catalysed by agmatinase: speB (HF677_003950).
Step 3: New starting compound: S-Adenosyl-L-methionine => S-Adenosylmethioninamine. Reaction R00178. No gene is listed for this step.
Step 4: S-Adenosylmethioninamine + Putrescine => Spermidine. Reaction R01920. No gene is listed for this step.

Further reactions:
(S)-1-Pyrroline-5-carboxylate <=> L-Proline. L-Proline + NAD+ <=> (S)-1-Pyrroline-5-carboxylate + NADH + H+ (R01248, EC 1.5.1.2). Catalysed by pyrroline-5-carboxylate reductase: proC.
4-Aminobutyraldehyde => 4-Aminobutanoate. 4-Aminobutyraldehyde + NAD+ + H2O <=> 4-Aminobutanoate + NADH + H+ (R02549, EC 1.2.1.19). Catalysed by aminobutyraldehyde dehydrogenase: patD (HF677_011560).
Putrescine => N-Acetylputrescine. Acetyl-CoA + Putrescine <=> CoA + N-Acetylputrescine (R01154, EC 2.3.1.57). Catalysed by diamine N-acetyltransferase: speG (HF677_012095).
Putrescine => 4-Aminobutyraldehyde. Putrescine + 2-Oxoglutarate <=> 4-Aminobutyraldehyde + L-Glutamate (R01155, EC 2.6.1.82). Catalysed by putrescine aminotransferase: ygjG (HF677_003000).
Spermidine => 4-Aminobutyraldehyde. Spermidine + Oxygen + H2O <=> 1,3-Diaminopropane + 4-Aminobutyraldehyde + Hydrogen peroxide (R01914, EC 1.5.99.6). Catalysed by spermidine dehydrogenase: HF677_012770.
Spermidine => 4-Aminobutyraldehyde. Spermidine + Acceptor + H2O <=> 1,3-Diaminopropane + 4-Aminobutyraldehyde + Reduced acceptor (R01915, EC 1.5.99.6). Catalysed by spermidine dehydrogenase: HF677_012770.
Creatinine => N-Methylhydantoin. Creatinine + H2O <=> N-Methylhydantoin + Ammonia (R02922, EC 3.5.4.21). Catalysed by cytosine/creatinine deaminase: HF677_002320.
L-Glutamate 5-semialdehyde => L-Glutamate. L-Glutamate 5-semialdehyde + NAD+ + H2O <=> L-Glutamate + NADH + H+ (R00245, EC 1.2.1.88). Catalysed by RHH-type transcriptional regulator, proline utilization regulon repressor / proline dehydrogenase / delta 1-pyrroline-5-carboxylate dehydrogenase: putA.
(S)-1-Pyrroline-5-carboxylate => L-Glutamate. (S)-1-Pyrroline-5-carboxylate + NAD+ + 2 H2O <=> L-Glutamate + NADH + H+ (R00707, EC 1.2.1.88). Catalysed by RHH-type transcriptional regulator, proline utilization regulon repressor / proline dehydrogenase / delta 1-pyrroline-5-carboxylate dehydrogenase: putA.
L-1-Pyrroline-3-hydroxy-5-carboxylate => Hydroxyproline. Hydroxyproline + NAD+ <=> L-1-Pyrroline-3-hydroxy-5-carboxylate + NADH + H+ (R03291, EC 1.5.1.2). Catalysed by pyrroline-5-carboxylate reductase: proC.
L-1-Pyrroline-3-hydroxy-5-carboxylate => Hydroxyproline. Hydroxyproline + NADP+ <=> L-1-Pyrroline-3-hydroxy-5-carboxylate + NADPH + H+ (R03293, EC 1.5.1.2). Catalysed by pyrroline-5-carboxylate reductase: proC.
L-4-Hydroxyglutamate semialdehyde => L-erythro-4-Hydroxyglutamate. L-erythro-4-Hydroxyglutamate + NADH + H+ <=> L-4-Hydroxyglutamate semialdehyde + NAD+ + H2O (R05051, EC 1.2.1.88). Catalysed by RHH-type transcriptional regulator, proline utilization regulon repressor / proline dehydrogenase / delta 1-pyrroline-5-carboxylate dehydrogenase: putA.
L-erythro-4-Hydroxyglutamate => (4R)-4-Hydroxy-2-oxoglutarate. L-erythro-4-Hydroxyglutamate + 2-Oxoglutarate <=> (4R)-4-Hydroxy-2-oxoglutarate + L-Glutamate (R05052, EC 2.6.1.1). Catalysed by aspartate aminotransferase: aspC (HF677_015200).
L-1-Pyrroline-3-hydroxy-5-carboxylate => L-erythro-4-Hydroxyglutamate. L-1-Pyrroline-3-hydroxy-5-carboxylate + NAD+ + 2 H2O <=> L-erythro-4-Hydroxyglutamate + NADH + H+ (R04444, EC 1.2.1.88). Catalysed by RHH-type transcriptional regulator, proline utilization regulon repressor / proline dehydrogenase / delta 1-pyrroline-5-carboxylate dehydrogenase: putA.
L-1-Pyrroline-3-hydroxy-5-carboxylate => L-erythro-4-Hydroxyglutamate. L-1-Pyrroline-3-hydroxy-5-carboxylate + NADP+ + 2 H2O <=> L-erythro-4-Hydroxyglutamate + NADPH + H+ (R04445, EC 1.2.1.88). Catalysed by RHH-type transcriptional regulator, proline utilization regulon repressor / proline dehydrogenase / delta 1-pyrroline-5-carboxylate dehydrogenase: putA.

Modules complete in this genome:
Polyamine biosynthesis, arginine => ornithine => putrescine (M00134)
GABA biosynthesis, prokaryotes, putrescine => GABA (M00136)
Proline biosynthesis, glutamate => proline (M00015)
Arginine succinyltransferase pathway, arginine => glutamate (M00879)
Proline degradation, proline => glutamate (M00970)
